Amino sugar and nucleotide sugar metabolism in Rickettsia africae (strain ESF-5)
Subsystem of Path2Models BMID000000141157, a genome-scale metabolic model of Rickettsia africae (strain ESF-5). It holds 10 reactions and 13 genes.
The model assigns no subsystems; reactions are grouped by the KEGG pathway of their KEGG reaction, so a group may be only a fragment of its pathway. Arrows are two-way because the pipeline did not curate directions.

1. D-mannose 6-phosphate 1,6-phosphomutase, EC 5.4.2.8
   alpha-D-mannose 1-phosphate(2-) <-> D-mannopyranose 6-phosphate(2-)  (intracellular)
   Genes: RAF_ORF0603 or MetaCyc_GJCT_565_MONOMER

2. UTP:N-acetyl-alpha-D-glucosamine-1-phosphate uridylyltransferase, EC 2.7.7.23
   H(+) + diphosphate(3-) + UDP-N-acetyl-alpha-D-glucosamine(2-) <-> H(+) + UTP (3-) + N-acetyl-alpha-D-glucosamine 1-phosphate(2-)  (intracellular)
   Genes: RAF_ORF0718 or MetaCyc_GJCT_678_MONOMER

3. UDP-N-acetyl-D-glucosamine 2-epimerase, EC 3.2.1.-, 3.2.1.183, 5.1.3.14
   H2O + UDP-N-acetyl-alpha-D-glucosamine(2-) <-> H(+) + UDP + N-acetyl-alpha-D-mannosamine  (intracellular)
   Genes: RAF_ORF0427

4. UDP-N-acetyl-D-glucosamine 2-epimerase, EC 5.1.3.14
   UDP-N-acetyl-alpha-D-glucosamine(2-) <-> UDP-N-acetyl-alpha-D-mannosamine  (intracellular)
   Genes: RAF_ORF0427 or MetaCyc_GJCT_403_MONOMER

5. Phosphoenolpyruvate:UDP-N-acetyl-D-glucosamine 1-carboxyvinyl-transferase, EC 2.5.1.7
   UDP-N-acetyl-alpha-D-glucosamine(2-) + phosphoenolpyruvate <-> UDP-N-acetyl-3-O-(1-carboxylatovinyl)-alpha-D-glucosamine + phosphate  (intracellular)
   Genes: RAF_ORF0800 or MetaCyc_GJCT_752_MONOMER

6. UDP-N-acetylmuramate:NADP+ oxidoreductase, EC 1.1.1.158
   H(+) + NADH(2-) + UDP-N-acetyl-3-O-(1-carboxylatovinyl)-alpha-D-glucosamine <-> UDP-N-acetyl-alpha-D-muramate + NAD(+)  (intracellular)
   Genes: RAF_ORF0309

7. UDP-glucose:NAD+ 6-oxidoreductase, EC 1.1.1.22
   H2O + UDP-D-glucose(2-) + 2 NAD(+) <-> 3 H(+) + 2 NADH(2-) + UDP-alpha-D-glucuronate(3-)  (intracellular)
   Genes: RAF_ORF1104 or MetaCyc_GJCT_1019_MONOMER

8. UDP-N-acetylmuramate:NADP+ oxidoreductase, EC 1.1.1.158
   H(+) + UDP-N-acetyl-3-O-(1-carboxylatovinyl)-alpha-D-glucosamine + NADPH <-> NADP(+) + UDP-N-acetyl-alpha-D-muramate  (intracellular)
   Genes: RAF_ORF0309 or MetaCyc_GJCT_293_MONOMER

9. UDP-glucose:alpha-D-galactose-1-phosphate uridylyltransferase, EC 2.7.7.12
   alpha-D-galactose 1-phosphate(2-) + UDP-D-glucose(2-) <-> alpha-D-glucose 1-phosphate(2-) + UDP-alpha-D-galactose  (intracellular)

10. UDP-glucose 4-epimerase, EC 5.1.3.2
   UDP-D-glucose(2-) <-> UDP-alpha-D-galactose  (intracellular)
   Genes: MetaCyc_GJCT_402_MONOMER

Genes: RAF_ORF0603, MetaCyc_GJCT_565_MONOMER, RAF_ORF1104, MetaCyc_GJCT_1019_MONOMER, RAF_ORF0718, MetaCyc_GJCT_678_MONOMER, RAF_ORF0427, MetaCyc_GJCT_403_MONOMER, RAF_ORF0800, MetaCyc_GJCT_752_MONOMER, RAF_ORF0309, MetaCyc_GJCT_293_MONOMER, MetaCyc_GJCT_402_MONOMER